Glutathione biosynthesis in Aquimarina algiphila

Class: Sulfur metabolism. Proteins placed by automatic annotation (unreviewed entries).

Sub-pathway: glutathione from L-cysteine and L-glutamate
Step 2 of 2: glutathione synthase (EC 6.3.2.3). Genes: gshB (FOF46_00335, A0A554VRZ6)
  gamma-L-glutamyl-L-cysteine + glycine + ATP = glutathione + ADP + phosphate + H(+) [RHEA:13557]
